A KEGG organism pathway
Organism: Microvirga lotononidis (Prokaryotes > Bacteria > Alphaproteobacteria > Microvirga)
Projected from a reference pathway through KEGG orthologs, so not all of it need apply to this organism.

Reaction sequence 1:
1. D-Galactonate => 2-Dehydro-3-deoxy-D-galactonate. D-Galactonate <=> 2-Dehydro-3-deoxy-D-galactonate + H2O (R03033, EC 4.2.1.6). Catalysed by galactonate dehydratase: U0023_22365, U0023_22405, U0023_01335.
2. 2-Dehydro-3-deoxy-D-galactonate => 2-Dehydro-3-deoxy-6-phospho-D-galactonate. ATP + 2-Dehydro-3-deoxy-D-galactonate <=> ADP + 2-Dehydro-3-deoxy-6-phospho-D-galactonate (R03387, EC 2.7.1.58). Catalysed by 2-dehydro-3-deoxygalactonokinase: U0023_13515.
3. 2-Dehydro-3-deoxy-6-phospho-D-galactonate => D-Glyceraldehyde 3-phosphate. 2-Dehydro-3-deoxy-6-phospho-D-galactonate <=> Pyruvate + D-Glyceraldehyde 3-phosphate (R01064, EC 4.1.2.21). Catalysed by 2-dehydro-3-deoxyphosphogalactonate aldolase: U0023_19290.
4. D-Glyceraldehyde 3-phosphate => 3-Phospho-D-glyceroyl phosphate. D-Glyceraldehyde 3-phosphate + Orthophosphate + NAD+ <=> 3-Phospho-D-glyceroyl phosphate + NADH + H+ (R01061, EC 1.2.1.12). Catalysed by glyceraldehyde 3-phosphate dehydrogenase (phosphorylating): gap (U0023_05050).
5. 3-Phospho-D-glyceroyl phosphate => 3-Phospho-D-glycerate. ATP + 3-Phospho-D-glycerate <=> ADP + 3-Phospho-D-glyceroyl phosphate (R01512, EC 2.7.2.3). Catalysed by phosphoglycerate kinase: U0023_05055.

Reaction sequence 2:
1. UDP-glucose <=> UDP-alpha-D-galactose (R00291, EC 5.1.3.2). Catalysed by UDP-glucose 4-epimerase: galE (U0023_11780), galE (U0023_16680).
2. UDP-alpha-D-galactose <=> UDP-alpha-D-galactofuranose (R00505, EC 5.4.99.9). Catalysed by UDP-galactopyranose mutase: glf (U0023_10100).

Further reactions:
- D-Galactose <=> alpha-D-Galactose (R10619, EC 5.1.3.3). Catalysed by aldose 1-epimerase: U0023_06450, U0023_07395.
- D-Tagatose 1,6-bisphosphate <=> Glycerone phosphate + D-Glyceraldehyde 3-phosphate (R01069, EC 4.1.2.40). Catalysed by tagatose 1,6-diphosphate aldolase: U0023_32295.
- D-Galactose => D-Galactono-1,4-lactone. D-Galactose + NAD+ <=> D-Galactono-1,4-lactone + NADH + H+ (R01094, EC 1.1.1.48). Catalysed by D-galactose 1-dehydrogenase: U0023_21150.
- D-Galactose => D-Galactono-1,4-lactone. D-Galactose + NADP+ <=> D-Galactono-1,4-lactone + NADPH + H+ (R01097, EC 1.1.1.48). Catalysed by D-galactose 1-dehydrogenase: U0023_21150.
- alpha-D-Glucose <=> alpha-D-Glucose 6-phosphate. ATP + alpha-D-Glucose <=> ADP + alpha-D-Glucose 6-phosphate (R01786, EC 2.7.1.2). Catalysed by glucokinase: U0023_10585; glucokinase: U0023_25350.
- Sucrose => D-Glucose + D-Fructose. Sucrose + H2O <=> D-Fructose + D-Glucose (R00801, EC 3.2.1.20). Catalysed by alpha-glucosidase: U0023_12715.
- D-Glucose 1-phosphate <=> UDP-glucose. UTP + D-Glucose 1-phosphate <=> Diphosphate + UDP-glucose (R00289, EC 2.7.7.9). Catalysed by UTP--glucose-1-phosphate uridylyltransferase: galU (U0023_05355).
- D-Glucose 1-phosphate <=> alpha-D-Glucose 6-phosphate (R00959, EC 5.4.2.2). Catalysed by phosphoglucomutase: U0023_06245.

This pathway is Galactose metabolism - Microvirga lotononidis.
KEGG pathway mld00052
Class: Metabolism > Carbohydrate metabolism

Modules complete in this genome:
- Galactonate degradation, De Ley-Doudoroff pathway, galactonate => glycerate-3P (M00552)
- UDP-Galf biosynthesis, UDP-Glc => UDP-Galf (M01004)
